A KEGG organism pathway
Organism: Colwellia psychrerythraea (Prokaryotes > Bacteria > other Gammaproteobacteria > Colwellia)
Projected from a reference pathway through KEGG orthologs, so not all of it need apply to this organism.

## Reactions
- Phosphatidylcholine <=> Arachidonate. Phosphatidylcholine + H2O <=> 1-Acyl-sn-glycero-3-phosphocholine + Arachidonate (R01317, EC 3.1.1.4). Catalysed by phospholipase A1/A2: pldA (CPS_1960).
- Leukotriene A4 => Leukotriene B4. Leukotriene A4 + H2O <=> Leukotriene B4 (R03057, EC 3.3.2.6). Catalysed by leukotriene-A4 hydrolase: CPS_3470.

This pathway is Arachidonic acid metabolism - Colwellia psychrerythraea.
KEGG pathway cps00590
Class: Metabolism > Lipid metabolism
